Aromatic Compounds Degradation, B Ketoadipate pathway in Streptomyces kebangsaanensis SUK12
Subsystem of EMBL GEMs Streptomyces kebangsaanensis SUK12, a genome-scale metabolic model of Streptomyces kebangsaanensis SUK12. It holds 7 reactions and 10 genes.
The model file names no subsystems; reactions are grouped by the subsystem or pathway that their identifiers have in BiGG, VMH, KEGG or MetaCyc, so a group may be only a fragment of its pathway.

- 4-Hydroxybenzoate + H+ + NADPH + O2 -> H2O + NADP+ + 3,4-Dihydroxybenzoate in the cytosol. 4 hydroxybenzoate NADPHoxygen oxidoreductase  3 hydroxylating (EC 1.14.13.33), encoded by WP_073949566.1.
- O2 + 3,4-Dihydroxybenzoate -> 2 H+ + Cis,cis-Butadiene-1,2,4-tricarboxylate in the cytosol. Protocatechuate 3 4 dioxygenase (EC 1.13.11.3), encoded by WP_073946336.1 and WP_073946337.1.
- H+ + Cis,cis-Butadiene-1,2,4-tricarboxylate -> 4-Carboxymuconolactone in the cytosol. MUCCY kt (EC 5.5.1.2), encoded by WP_073946338.1.
- 3-Dehydroshikimate -> H2O + 3,4-Dihydroxybenzoate in the cytosol. Dehydroshikimate dehydratase (EC 4.2.1.118), encoded by WP_073948109.1.
- H2O + 5-Oxo-4,5-dihydrofuran-2-acetate -> H+ + 3-Oxoadipate in the cytosol. 3-oxoadipate enol-lactone hydrolase (EC 3.1.1.24), encoded by WP_073948710.1.
- Succinyl-CoA + 3-Oxoadipate -> 3-Oxoadipyl-CoA + Succinate in the cytosol. 3-oxoadipate CoA-transferase (EC 2.8.3.6), encoded by WP_073952735.1 and WP_073952736.1.
- H+ + NADH + O2 + Vanillate -> Formaldehyde + H2O + NAD+ + 3,4-Dihydroxybenzoate in the cytosol. Vanillateoxygen oxidoreductase  demethylating (EC 1.14.13.82), encoded by WP_073948091.1 and WP_079188938.1.